MapMan bin: Vesicle trafficking > post-Golgi trafficking > vesicle tethering > GARP/EARP complexes > component VPS52/POK
Species: Prasinoderma coloniale
Database: MapMan bin assignment (PLAZA 5.0)
Identifier: 22.3.4.8.2
Parent bin: Vesicle trafficking > post-Golgi trafficking > vesicle tethering > GARP/EARP complexes

Genes assigned to this bin (1):
- PRCOL_00005416
